Organism: Triticum dicoccoides
Source: MapMan bin assignment (PLAZA 5.0)

Plant sterol pathway (56):
- TRIDC5BG000810
- LOC119294231 (obtusifoliol 14-alpha demethylase-like)
- LOC119333619 (obtusifoliol 14-alpha demethylase-like)
- TRIDC1BG004940
- LOC119306981 (obtusifoliol 14-alpha demethylase-like)
- TRIDC7BG041660
- LOC119338528 (cytochrome P450 710A1-like)
- LOC119361868 (obtusifoliol 14-alpha demethylase-like)
- TRIDC5AG000730
- TRIDC1BG070130
- TRIDC3AG000530
- TRIDC2AG025920
- LOC119337318 (delta(24)-sterol reductase-like)
- TRIDC2BG030410
- LOC119324494 (cycloeucalenol cycloisomerase-like)
- TRIDC3BG060790
- TRIDC1AG061190
- LOC119352065 (obtusifoliol 14-alpha demethylase-like)
- TRIDC3BG023960
- TRIDC5AG072740
- TRIDC7AG008130
- LOC119307201 (probable 3-beta-hydroxysteroid-Delta(8),Delta(7)-isomerase)
- TRIDC2AG000820
- TRIDC4BG019180
- LOC119338335 (24-methylenesterol C-methyltransferase 2-like)
- LOC119296732 (obtusifoliol 14-alpha demethylase-like)
- LOC119288375 (obtusifoliol 14-alpha demethylase-like)
- TRIDC4BG057230
- LOC119307202 (obtusifoliol 14-alpha demethylase-like)
- LOC119330116 (delta(24)-sterol reductase-like)
- LOC119297269 (obtusifoliol 14-alpha demethylase-like)
- TRIDC3BG003270
- LOC119274819 (probable 3-beta-hydroxysteroid-Delta(8),Delta(7)-isomerase)
- LOC119286681 (cycloeucalenol cycloisomerase-like)
- LOC119304413 (cytochrome P450 710A11-like)
- LOC119318216 (cycloeucalenol cycloisomerase-like)
- LOC119274521 (delta(7)-sterol-C5(6)-desaturase-like)
- TRIDC5AG000820
- LOC119274583 (24-methylenesterol C-methyltransferase 2-like)
- LOC119304033 (24-methylenesterol C-methyltransferase 2)
- TRIDC4AG030720
- LOC119298739 (obtusifoliol 14-alpha demethylase-like)
- LOC119292328 (cytochrome P450 710A1-like)
- TRIDC5AG078870
- LOC119295069 (cycloeucalenol cycloisomerase-like)
- LOC119306983 (obtusifoliol 14-alpha demethylase-like)
- TRIDC3AG018310
- LOC119266756 (delta(7)-sterol-C5(6)-desaturase-like)
- LOC119267007 (probable 3-beta-hydroxysteroid-Delta(8),Delta(7)-isomerase)
- TRIDC4AG061850
- LOC119278614 (7-dehydrocholesterol reductase-like)
- LOC119298617 (cytochrome P450 710A1-like)
- TRIDC5AG000900
- LOC119270461 (7-dehydrocholesterol reductase-like)
- TRIDC5AG000720
- LOC119338529 (cytochrome P450 710A1-like)

C4-demethylation complex (31):
LOC119286129, TRIDC1BG064080, LOC119295701, TRIDC5BG060560, TRIDC6BG027290, LOC119274638, TRIDC4AG023710, TRIDC5AG045170, TRIDC5AG071730, LOC119311150, TRIDC3AG069700, LOC119274535, TRIDC6BG039740, TRIDC2BG055080, TRIDC5AG000750, LOC119317040, LOC119355645, TRIDC1BG057440, TRIDC4AG034800, TRIDC7AG018430, TRIDC5AG056500, TRIDC4BG015120, LOC119290818, TRIDC5AG070530, LOC119304981,
TRIDC7AG075140, LOC119281995, LOC119338387, TRIDC5AG059970, TRIDC7BG071600, TRIDC3AG003780

Glycosylation (3):
LOC119277728 LOC119352693 TRIDC3AG054340

Esterification (13):
LOC119362009, LOC119317808, LOC119281361, LOC119355502, TRIDC2AG006240, LOC119354259, TRIDC7BG012960, LOC119364647, LOC119328198, TRIDC2BG006960, LOC119367655, LOC119323915, LOC119271616

Homeostasis (2):
- LOC119287127 (membralin-like protein At1g60995)
- LOC119294570 (membralin-like protein At1g60995)

MapMan bin: Lipid metabolism > phytosterol biosynthesis
Identifier: 5.5
Parent bin: Lipid metabolism
Child terms with annotated genes: Lipid metabolism > phytosterol biosynthesis > plant sterol pathway (56); Lipid metabolism > phytosterol biosynthesis > phytosterol C4-demethylation complex (31); Lipid metabolism > phytosterol biosynthesis > phytosterol glycosylation (3); Lipid metabolism > phytosterol biosynthesis > phytosterol esterification (13); Lipid metabolism > phytosterol biosynthesis > phytosterol homeostasis (2)
